# Steroid degradation - Ottowia oryzae
KEGG pathway otk00984
Organism: Ottowia oryzae (Prokaryotes > Bacteria > Betaproteobacteria > Ottowia)
Derived from the reference map by orthology, which does not show that the pathway is active here.
Class: Metabolism > Xenobiotics biodegradation and metabolism

Reactions:
* (2E)-3-[(3aS,4S,5R,7aS)-5-Hydroxy-7a-methyl-1-oxooctahydro-1H-inden-4-yl]prop-2-enoyl-CoA => 3-[(3aS,4S,5R,7aS)-5-Hydroxy-7a-methyl-1-oxooctahydro-1H-inden-4-yl]-3-hydroxypropanoyl-CoA. (2E)-3-[(3aS,4S,5R,7aS)-5-Hydroxy-7a-methyl-1-oxooctahydro-1H-inden-4-yl]prop-2-enoyl-CoA + H2O <=> 3-[(3aS,4S,5R,7aS)-5-Hydroxy-7a-methyl-1-oxooctahydro-1H-inden-4-yl]-3-hydroxypropanoyl-CoA (R13477, EC 4.2.1.-). Catalysed by enoyl-CoA hydratase: C6570_17820.
* 3-[(3aS,4S,5R,7aS)-5-Hydroxy-7a-methyl-1-oxooctahydro-1H-inden-4-yl]-3-oxopropanoyl-CoA => Acetyl-CoA + (3aS,4S,5R,7aS)-5-Hydroxy-7a-methyl-1-oxooctahydro-1H-indene-4-carboxyl-CoA. 3-[(3aS,4S,5R,7aS)-5-Hydroxy-7a-methyl-1-oxooctahydro-1H-inden-4-yl]-3-oxopropanoyl-CoA + CoA <=> (3aS,4S,5R,7aS)-5-Hydroxy-7a-methyl-1-oxooctahydro-1H-indene-4-carboxyl-CoA + Acetyl-CoA (R13479, EC 2.3.1.16). Catalysed by acetyl-CoA acyltransferase: C6570_00685, C6570_11830.
* 9-Carboxy-6-methyl-3,7-dioxononanoyl-CoA => Acetyl-CoA + 7-Carboxy-4-methyl-5-oxoheptanoyl-CoA. 9-Carboxy-6-methyl-3,7-dioxononanoyl-CoA + CoA <=> 7-Carboxy-4-methyl-5-oxoheptanoyl-CoA + Acetyl-CoA (R13483, EC 2.3.1.16). Catalysed by acetyl-CoA acyltransferase: C6570_00685, C6570_11830.
* 3,24-Dioxocholest-4-en-26-oyl-CoA => Propanoyl-CoA + 3-Oxochol-4-en-24-oyl-CoA. 3,24-Dioxocholest-4-en-26-oyl-CoA + CoA <=> 3-Oxochol-4-en-24-oyl-CoA + Propanoyl-CoA (R13467, EC 2.3.1.16). Catalysed by acetyl-CoA acyltransferase: C6570_00685, C6570_11830.
* 3,22-Dioxochol-4-en-24-oyl-CoA => Acetyl-CoA + 3-Oxopregnene-20-carboxyl-CoA. 3,22-Dioxochol-4-en-24-oyl-CoA + CoA <=> 3-Oxopregnene-20-carboxyl-CoA + Acetyl-CoA (R13471, EC 2.3.1.16). Catalysed by acetyl-CoA acyltransferase: C6570_00685, C6570_11830.
